Carbohydrate-active enzymes of one genome, by CAZy family (locus or protein name [GenBank protein]).
Glycoside Hydrolases (GH) in 14 proteins; GlycosylTransferases (GT) in 33 proteins; Carbohydrate Esterases (CE) in 2 proteins; Carbohydrate-Binding Modules (CBM) in 5 proteins

GH3
  E5U06_04655 (NagZ) [QCA31279.1]
GH23
  E5U06_04505 (MltF) [QCA31253.1]
  E5U06_09290 [QCA32090.1]
  E5U06_01175 (MltC) [QCA30651.1]
GH24
  E5U06_07530 [QCA31785.1]
GH32
  E5U06_03545 [QCA31080.1]
GH33
  E5U06_10325 [QCA32514.1]
GH77
  E5U06_08150 (MalQ) [QCA31900.1]
GH102
  E5U06_09905 (MltA) [QCA32196.1]
GH103
  E5U06_08300 [QCA31926.1]
GHnc
  E5U06_09585 [QCA32508.1]
  E5U06_00570 (MltG) [QCA30550.1]
GT2
  E5U06_08310 [QCA31927.1]
  E5U06_01935 [QCA30791.1]
  E5U06_08305 [QCA32497.1]
  E5U06_01250 [QCA30665.1]
  E5U06_06605 [QCA31621.1]
GT2+GT2
  E5U06_06615 [QCA31623.1]
GT2+GT45
  E5U06_08840 [QCA32011.1]
GT4
  E5U06_10375 [QCA32277.1]
  E5U06_10355 [QCA32273.1]
GT5
  E5U06_08130 (GlgA) [QCA31896.1]
GT9
  E5U06_11070 [QCA32395.1]
  E5U06_03520 (RfaC) [QCA31075.1]
  E5U06_01270 [QCA32433.1]
  E5U06_03525 (WaaF) [QCA31076.1]
  E5U06_01325 [QCA30677.1]
GT19
  E5U06_04205 [QCA32462.1]
GT25
  E5U06_11065 [QCA32394.1]
  E5U06_08320 [QCA31929.1]
GT28
  E5U06_05040 (MurG) [QCA31346.1]
GT32
  E5U06_10965 [QCA32375.1]
GT35
  E5U06_08125 [QCA31895.1]
GT51
  E5U06_08625 (MrcB) [QCA31972.1]
  E5U06_07320 (PbpC) [QCA31747.1]
  E5U06_00325 [QCA30505.1]
  E5U06_09300 (MtgA) [QCA32092.1]
GT52
  E5U06_08325 [QCA31930.1]
GT80
  E5U06_05265 [QCA31385.1]
GT107+GT107
  E5U06_06625 [QCA31625.1]
GT119
  E5U06_03925 (RodA) [QCA31150.1]
  E5U06_05035 (FtsW) [QCA31345.1]
GT121
  E5U06_03615 [QCA31091.1]
GT129
  E5U06_08315 [QCA31928.1]
CE9
  E5U06_06075 (NagA) [QCA31530.1]
CE11
  E5U06_05070 (LpxC) [QCA31349.1]
CBM48+GH13
  E5U06_08145 (GlgB) [QCA31899.1]
  E5U06_08140 (GlgX) [QCA31898.1]
CBM50
  E5U06_04090 (LysM) [QCA31179.1]
CBM50+CBM50
  E5U06_01675 (NlpD) [QCA30742.1]
  E5U06_05920 [QCA31503.1]

Name of this entry: Pasteurella multocida FCf15.